Organism: Paracoccus halophilus. Proteins placed by automatic annotation (unreviewed entries).

Member: glucuronate isomerase (EC 5.3.1.12). Genes: uxaC (IT41_14840, A0A099EYB0)
  D-glucuronate = D-fructuronate [RHEA:13049]
  aldehydo-D-galacturonate = keto-D-tagaturonate [RHEA:27702]
Member: mannonate dehydratase (EC 4.2.1.8). Genes: uxuA (IT41_14790, A0A099EYZ3)
  D-mannonate = 2-dehydro-3-deoxy-D-gluconate + H2O [RHEA:20097]

Pathway: pentose and glucuronate interconversion (carbohydrate metabolism) in Paracoccus halophilus.
